trehalose biosynthesis VI

Organism: Zea mays NC358
Source: MaizeGDB_E2P2_NC358 E2P2 pathway table (computationally predicted pathway/genome database)

Identifier: PWY-5983
Pathway class: Trehalose Biosynthesis
Expected taxonomic range: Thermotogae; Archaea

Reactions in order:
1. an NDP-α-D-glucose + D-glucopyranose <=> α,α-trehalose + a nucleoside diphosphate + H+ (EC 2.4.1.245; RXN-9603)
   enzyme: alpha,alpha-trehalose synthase, encoded by Zm00037ab128790

Genes (1): Zm00037ab128790
